Organism: Methylomonas koyamae. Proteins placed by automatic annotation (unreviewed entries).

Member: UDP-glucose 4-epimerase (EC 5.1.3.2). Genes: A1355_03560 (A0A177NRV7)
  UDP-alpha-D-glucose = UDP-alpha-D-galactose [RHEA:22168]

Pathway: galactose metabolism (carbohydrate metabolism) in Methylomonas koyamae.
